Protein lipoylation via endogenous pathway in Saccharopolyspora dendranthemae

Class: Protein modification. Proteins placed by automatic annotation (unreviewed entries).

Sub-pathway: protein N(6)-(lipoyl)lysine from octanoyl-[acyl-carrier-protein]
Step 1 of 2: lipoyl(octanoyl) transferase (EC 2.3.1.181). Genes: lipB (FHU35_14492, A0A561U4D4)
  octanoyl-[ACP] + L-lysyl-[protein] = N(6)-octanoyl-L-lysyl-[protein] + holo-[ACP] + H(+) [RHEA:17665]
Step 2 of 2: lipoyl synthase (EC 2.8.1.8). Genes: lipA (FHU35_14498, A0A561U4C9)
  [[Fe-S] cluster scaffold protein carrying a second [4Fe-4S](2+) cluster] + N(6)-octanoyl-L-lysyl-[protein] + 2 oxidized [2Fe-2S]-[ferredoxin] + 2 S-adenosyl-L-methionine + 4 H(+) = [[Fe-S] cluster scaffold protein] + N(6)-[(R)-dihydrolipoyl]-L-lysyl-[protein] + 4 Fe(3+) + 2 hydrogen sulfide + 2 5'-deoxyadenosine + 2 L-methionine + 2 reduced [2Fe-2S]-[ferredoxin] [RHEA:16585]
